A pathway in Bos taurus.

Interactions (the order is not curated; it follows the arrows of the diagram):
1. citrate leads to citrate [cytosol] (catalysed by SLC25A5; PMID 31959914)
2. citrate [cytosol] inhibits zinc [cytosol]
3. citrate [cytosol] is converted to 2-oxoglutarate [cytosol] (catalysed by ACO1 [cytosol])
4. citrate [cytosol] inhibits (PKM, PKLR)
5. 2-oxoglutarate [cytosol] inhibits Glutamine deprivation [cytosol]
6. Biotin leads to Biotin [cytosol] (PMID 32809442)
7. Biotin + Water leads to Biocytin + L-lysine (catalysed by BTD; PMID 32809442)
8. Biotin [cytosol] + ATP [cytosol] is converted to Biotinyl-5'-AMP [cytosol] + Pyrophosphate [cytosol] (catalysed by HLCS [cytosol]; PMID 32809442)
9. Biotinyl-5'-AMP [cytosol] is converted to Biotin carboxyl carrier protein [cytosol] (catalysed by HLCS [cytosol]; PMID 32809442)
10. Biotin carboxyl carrier protein [cytosol] is converted to Biocytin [cytosol] (catalysed by SPCS1 (LOC781197) [endoplasmic reticullum])
11. Biocytin leads to Biocytin [cytosol] (PMID 28682309)
12. L-Pipecolic acid [cytosol] + Oxygen [perixosome] leads to (S)-2,3,4,5-tetrahydropyridine -2-carboxylic acid [cytosol] + Hydrogen peroxide [perixosome] (catalysed by FAD [perixosome]; PMID 31849043, 35053812)
13. (S)-2,3,4,5-tetrahydropyridine -2-carboxylic acid [cytosol] leads to Allysine [cytosol] + Water [cytosol] (PMID 31849043, 35053812)
14. (S)-2,3,4,5-tetrahydropyridine -2-carboxylic acid [cytosol] binds Pyridoxal 5'-phosphate [cytosol] (PMID 31849043, 35053812)
15. Allysine [cytosol] leads to Allysine [mitochondrion] (PMID 31849043)
16. Allysine [mitochondrion] + NADPH [mitochondrion] leads to Aminoadipic acid [mitochondrion] + NADP [mitochondrion] (catalysed by ALDH7A1 [mitochondrion]; PMID 31849043, 35053812)
17. Aminoadipic acid [mitochondrion] + L-Glutamic acid [mitochondrion] is converted to Oxoadipic acid [mitochondrion] + Oxoglutaric acid [mitochondrion] (catalysed by AADAT [mitochondrion]; PMID 12126930)
18. Oxoadipic acid [mitochondrion] is converted to Glutaryl-CoA [mitochondrion] (also taking part, side not shown in the drawing: Coenzyme A [mitochondrion]; catalysed by DHTKD1 [mitochondrion]; PMID 35052424)
19. Glutaryl-CoA [mitochondrion] is converted to Crotonoyl-CoA [mitochondrion] + Carbon dioxide [mitochondrion] (catalysed by GCDH [mitochondrion]; PMID 17176108)
20. Crotonoyl-CoA [mitochondrion] is converted to 3-Hydroxybutyryl-CoA [mitochondrion] (also taking part, side not shown in the drawing: Water [mitochondrion]; catalysed by ECHS1 [mitochondrion]; PMID 25125611)
21. 3-Hydroxybutyryl-CoA [mitochondrion] + NAD [mitochondrion] is converted to Acetoacetyl-CoA [mitochondrion] + NADH [mitochondrion] (catalysed by HADH [mitochondrion]; PMID 16725361)
22. Acetoacetyl-CoA [mitochondrion] is converted to Acetyl-CoA [mitochondrion] (also taking part, side not shown in the drawing: Coenzyme A [mitochondrion]; catalysed by ACAT1 [mitochondrion]; PMID 7728148)
23. Acetyl-CoA [mitochondrion] leads to [TCA Cycle] [mitochondrion]
24. [TCA Cycle] [mitochondrion] leads to citrate [cytosol] (catalysed by SLC25A1 [cytosol]; PMID 29031613)
25. [TCA Cycle] [mitochondrion] leads to Malate [mitochondrion]
26. Malate [mitochondrion] is converted to Oxaloacetate [mitochondrion] (catalysed by MDH2 [mitochondrion])
27. Malate [mitochondrion] leads to Malate [cytosol]
28. Oxaloacetate [mitochondrion] is converted to Aspartate [mitochondrion] (catalysed by GOT2 [mitochondrion])
29. Oxaloacetate [mitochondrion] is converted to Malate [mitochondrion] (catalysed by MDH2 [mitochondrion])
30. Aspartate [mitochondrion] leads to Aspartate [cytosol]
31. Aspartate [mitochondrion] is converted to Oxaloacetate [mitochondrion] (catalysed by GOT2 [mitochondrion])
32. Aspartate [cytosol] leads to Aspartate [mitochondrion]
33. Aspartate [cytosol] is converted to Oxaloacetate [cytosol] (catalysed by GOT1 [cytosol])
34. Oxaloacetate [cytosol] is converted to Aspartate [cytosol] (catalysed by GOT1 [cytosol])
35. Oxaloacetate [cytosol] is converted to P-enolpyruvate [cytosol] (catalysed by PCK1 [cytosol])
36. Oxaloacetate [cytosol] is converted to Malate [cytosol] (catalysed by MDH1 [cytosol])
37. P-enolpyruvate [cytosol] is converted to 2P-Glycerate [cytosol] (catalysed by ENO3:ENO1:ENO2 complex)
38. P-enolpyruvate [cytosol] is converted to Pyruvate [cytosol] (catalysed by (PKM, PKLR))
39. 2P-Glycerate [cytosol] is converted to 3P-Glycerate [cytosol] (catalysed by PGAM2:PGAM1 complex)
40. 2P-Glycerate [cytosol] is converted to P-enolpyruvate [cytosol] (catalysed by ENO3:ENO1:ENO2 complex)
41. 3P-Glycerate [cytosol] is converted to 1,3BP-Glycerate [cytosol] (catalysed by (PGK1, PGK2))
42. 3P-Glycerate [cytosol] is converted to 2P-Glycerate [cytosol] (catalysed by PGAM2:PGAM1 complex)
43. 3P-Glycerate [cytosol] is converted to Phosphohydroxypyruvic acid [cytosol] (catalysed by PHGDH [cytosol]; PMID 23463425)
44. 1,3BP-Glycerate [cytosol] is converted to Glyceraldehyde 3P [cytosol] (catalysed by GAPDH [cytosol])
45. 1,3BP-Glycerate [cytosol] is converted to 3P-Glycerate [cytosol] (catalysed by (PGK1, PGK2))
46. Glyceraldehyde 3P [cytosol] is converted to Fructose-1,6BP [cytosol] (catalysed by (ALDOA, ALDOC, ALDOB))
47. Glyceraldehyde 3P [cytosol] is converted to Dihydroxyacetone-P [cytosol]
48. Glyceraldehyde 3P [cytosol] is converted to 1,3BP-Glycerate [cytosol] (catalysed by GAPDH [cytosol])
49. Fructose-1,6BP [cytosol] is converted to Fructose 6P [cytosol] (inhibited by citrate [cytosol]; catalysed by (FBP1, FBP2))
50. Fructose-1,6BP [cytosol] is converted to Glyceraldehyde 3P [cytosol] + Dihydroxyacetone-P [cytosol] (catalysed by (ALDOA, ALDOC, ALDOB))
51. Fructose 6P [cytosol] is converted to Glucose-6P [cytosol] (catalysed by GPI [cytosol])
52. Fructose 6P [cytosol] is converted to Fructose-1,6BP [cytosol] (catalysed by (PFKP, PFKM, PFKL))
53. Glucose-6P [cytosol] is converted to Glucose [cytosol] (catalysed by G6PC1 [cytosol])
54. Glucose-6P [cytosol] is converted to Glucose-6P (open) [cytosol] (catalysed by PGI [cytosol])
55. Glucose [cytosol] leads to Glucose (stimulated by (SLC2A2, SLC2A5, SLC2A1, SLC2A4, SLC2A3))
56. Glucose [cytosol] is converted to Glucose-6P [cytosol] (catalysed by (HK1, HK3, HK2, GCK))
57. Glucose leads to Glucose [cytosol] (stimulated by (SLC2A2, SLC2A5, SLC2A1, SLC2A4, SLC2A3))
58. Glucose-6P (open) [cytosol] is converted to Fructose 6P (open) [cytosol] (catalysed by PGI [cytosol])
59. Fructose 6P (open) [cytosol] is converted to Fructose 6P [cytosol] (catalysed by PGI [cytosol])
60. Dihydroxyacetone-P [cytosol] is converted to Glyceraldehyde 3P [cytosol] (catalysed by TPI1 [cytosol])
61. Phosphohydroxypyruvic acid [cytosol] is converted to 3P-Glycerate [cytosol] (catalysed by PHGDH [cytosol]; PMID 23463425)
62. Phosphohydroxypyruvic acid [cytosol] is converted to Phosphoserine [cytosol] (catalysed by PSAT1 [cytosol]; PMID 23463425)
63. Phosphoserine [cytosol] is converted to Phosphohydroxypyruvic acid [cytosol] + NADH (catalysed by GATM [cytosol], SFXN1 [mitochondrion], GPT [mitochondrion], PSAT1 [cytosol]; PMID 23463425)
64. Phosphoserine [cytosol] + Phosphate [cytosol] is converted to L-serine [cytosol] + Water [cytosol] (catalysed by PSPH [cytosol]; PMID 23463425)
65. L-serine [cytosol] + Homocysteine [cytosol] is converted to L-cystathionine [cytosol] + Water [cytosol] (catalysed by CBS [cytosol]; PMID 22566694)
66. L-cystathionine [cytosol] + Water [cytosol] is converted to L-cysteine [cytosol] + 2-Ketobutyric acid [cytosol] (catalysed by CTH [cytosol]; PMID 22566694)
67. Pyruvate [cytosol] leads to Pyruvate [mitochondrion] (catalysed by MPC1 [cytosol])
68. Pyruvate [cytosol] is converted to Lactate [cytosol] (catalysed by LDHAL6B:LDHA:LDHC:LDHB complex)
69. Pyruvate [mitochondrion] leads to Oxaloacetate [mitochondrion] (catalysed by PC [mitochondrion])
70. Pyruvate [mitochondrion] is converted to Acetyl-CoA [mitochondrion] (catalysed by DLD:PDHA1:DLAT complex)
71. Lactate [cytosol] is converted to Pyruvate [cytosol] (catalysed by LDHAL6B:LDHA:LDHC:LDHB complex)
72. Malate [cytosol] is converted to Oxaloacetate [cytosol] (catalysed by MDH1 [cytosol])
73. Malate [cytosol] leads to Malate [mitochondrion]
74. L-lysine leads to L-lysine (PMID 28682309)
75. L-lysine leads to L-lysine [cytosol] (catalysed by SLC7A2 [cytosol]; PMID 35053812)
76. L-lysine [cytosol] leads to L-lysine [mitochondrion] (catalysed by SLC7A2 [cytosol])
77. L-lysine [mitochondrion] + (NADPH, Oxoglutaric acid) leads to Saccharopine [mitochondrion] + (Water, NADP) (catalysed by AASS [mitochondrion]; PMID 31849043, 35053812)
78. Saccharopine [mitochondrion] + (NADPH, L-Glutamic acid) leads to Allysine [mitochondrion] + (Water, NADP) (catalysed by AASS [mitochondrion]; PMID 31849043, 35053812)
79. L-alanine leads to L-alanine [mitochondrion] (catalysed by SLC1A5 [cytosol])
80. L-alanine [mitochondrion] + Oxoglutaric acid [mitochondrion] is converted to L-glutamic acid [mitochondrion] + Pyruvate [mitochondrion]
81. L-glutamic acid [mitochondrion] + Water [mitochondrion] leads to Oxoglutaric acid [mitochondrion] + Ammonia [mitochondrion] (catalysed by GLUD1 [mitochondrion])
82. L-Glutamine leads to L-Glutamine [mitochondrion] (catalysed by SLC1A5 [cytosol])
83. L-Glutamine [mitochondrion] + Water [mitochondrion] leads to L-glutamic acid [mitochondrion] + Ammonia [mitochondrion] (catalysed by GLS2 [mitochondrion])
84. Ammonia [mitochondrion] + (Water, ATP) leads to Carbamoyl phosphate [mitochondrion] + (Phosphoric acid, ADP) (catalysed by CPS1 [mitochondrion])
85. Dihydrolipoate + NAD [mitochondrion] leads to (R)-Lipoic acid [mitochondrion] + NADH [mitochondrion] (catalysed by DLD [mitochondrion])
86. Homocysteine [cytosol] is converted to Cysteine [cytosol] (PMID 33017596)
87. Cysteine [cytosol] is converted to Hydrogen sulfide [cytosol] (catalysed by CBS [cytosol])
88. Cysteine [cytosol] is converted to Cysteine sulfinic acid [cytosol] (catalysed by CDO1 [cytosol])
89. Hydrogen sulfide [cytosol] is converted to Glutathione perfsulfide [cytosol] (catalysed by SQOR [cytosol])
90. Glutathione perfsulfide [cytosol] is converted to sulfite [cytosol] (catalysed by ETHE1 [cytosol])
91. sulfite [cytosol] is converted to Sulfate [cytosol] (catalysed by SUOX [cytosol]; PMID 33017596)
92. Cysteine sulfinic acid [cytosol] is converted to 3-Sulfinylpyruvic acid [cytosol]
93. 3-Sulfinylpyruvic acid [cytosol] is converted to sulfite [cytosol] (PMID 33017596)
94. Citrulline [mitochondrion] + Carbamoyl phosphate [mitochondrion] leads to Ornithine [mitochondrion] + Phosphate [mitochondrion] (catalysed by OTC [mitochondrion])
95. Citrulline [mitochondrion] is converted to Citrulline [cytosol] (catalysed by SLC25A15 [cytosol])
96. Citrulline [cytosol] + (ATP, L-aspartic acid) leads to Argininosuccinic acid [cytosol] + (AMP, NADP) (catalysed by ASS1 [cytosol]; PMID 29493985, 20301631)
97. Argininosuccinic acid [cytosol] leads to L-arginine [cytosol] + Fumaric acid [cytosol] (catalysed by ASL [cytosol])
98. L-arginine [cytosol] is converted to Guanidoacetic acid [cytosol]
99. L-arginine [cytosol] + Water [cytosol] leads to Ornithine [cytosol] + Urea [cytosol] (catalysed by ARG1 [cytosol])
100. Guanidoacetic acid [cytosol] + S-Adenosylmethionine [cytosol] leads to Creatine [cytosol] + S-Adenosylhomocysteine [cytosol] (catalysed by GAMT [cytosol]; PMID 23157605, 28055022)
101. Ornithine [cytosol] leads to Ornithine [mitochondrion] (catalysed by SLC25A15 [mitochondrion])
102. GTP [cytosol] is converted to Metabolite [cytosol] (catalysed by MOCS1 [cytosol]; PMID 32099439)
103. Metabolite [cytosol] is converted to Metabolite [cytosol] (catalysed by (MOCS2, MOCS3); PMID 32099439)
104. Metabolite [cytosol] is converted to MoCo [cytosol] (catalysed by GPHN [cytosol]; PMID 32099439)
105. MoCo [cytosol] leads to XDH [perixosome] (dashed line)
106. MoCo [cytosol] leads to SUOX [cytosol] (dashed line)
107. hypoxanthine [cytosol] is converted to xanthine [cytosol] (catalysed by XDH [perixosome]; PMID 11332461)
108. xanthine [cytosol] is converted to Uric acid [cytosol] (catalysed by XDH [perixosome]; PMID 11332461)
109. Fumaric acid [cytosol] leads to [TCA Cycle] [mitochondrion]
110. Glycine [mitochondrion] + (R)-Lipoic acid [mitochondrion] leads to 8-[(Aminomethyl)sulfanyl]-6- sulfanyloctanoic acid [mitochondrion] + Carbon dioxide [mitochondrion] (catalysed by GLDC [mitochondrion])
111. Glycine [mitochondrion] leads to L-serine [mitochondrion] (catalysed by SHMT1 [mitochondrion]; PMID 30442778)
112. Glycine [mitochondrion] leads to Guanidoacetic acid [cytosol] + L-arginine [cytosol] + Orotidylic acid [cytosol] (catalysed by GLDC [mitochondrion])
113. 8-[(Aminomethyl)sulfanyl]-6- sulfanyloctanoic acid [mitochondrion] leads to 5,10-Methylene-THF [mitochondrion] + Dihydrolipoate + Ammonia [mitochondrion] (catalysed by AMT [mitochondrion])
114. L-serine [mitochondrion] leads to Glycine [mitochondrion] (catalysed by SHMT1 [mitochondrion]; PMID 30442778)
115. L-serine [mitochondrion] leads to L-serine [cytosol] (PMID 30442778)

Also drawn, without a connecting line: Hydrogen Ion

Genes and proteins (91): GATM, MOCS1, GLDC, SLC25A1, XDH, LOC781197, CDO1, SLC7A2, GPT, SUOX, SLC25A5, SLC25A15, ETHE1, ACAT1, BTD, SLC1A5, CBS, AASS, ALDH7A1, HLCS, AMT, DLD, GAMT, ASL, ASS1, ARG1, OTC, CPS1, GLS2, GLUD1, DHTKD1, AADAT, GCDH, ECHS1, HADH, PC, GOT2, PDHA1, MDH2, DLAT, MPC2, MPC1, TPI1, PFKP, FBP1, ALDOA, LDHAL6B, PKM, ALDOC, SLC2A2, GOT1, GAPDH, PFKM, PGK1, MDH1, PKLR, SLC2A5, LDHA, HK1, SLC2A1, PGAM2, PFKL, ENO3, ENO1, LDHC, HK3, LDHB, ENO2, G6PC1, HK2, PCK1, PGK2, SLC2A4, FBP2, SLC2A3, GCK, PGAM1, ALDOB, GPI, ACO1, SFXN1, SHMT1, SHMT2, PSPH, PSAT1, PHGDH, CTH, SQOR, MOCS2, GPHN, MOCS3

Metabolites: citrate (CHEBI:16947), Glycine (HMDB0000123), 8-[(Aminomethyl)sulfanyl]-6- sulfanyloctanoic acid (HMDB13639), Allysine (HMDB01263), MoCo (CHEBI:60525), L-cysteine (CHEBI:17561), Biotinyl-5'-AMP (HMDB04220), L-glutamic acid (CHEBI:16015), Ammonia (HMDB00051), Phosphate (HMDB01429), Crotonoyl-CoA (CHEBI:15473), L-serine (CHEBI:33384), Metabolite, Sulfate (HMDB0001448), Acetoacetyl-CoA (HMDB01484), Homocysteine (HMDB00742), Glutathione perfsulfide (CHEBI:58905), Oxoadipic acid (HMDB00225), Biocytin (HMDB0003134), L-Pipecolic acid (HMDB00716), Uric acid (CHEBI:17775), NAD (HMDB00902), Glutaryl-CoA (CHEBI:15524), Orotidylic acid (HMDB00218), GTP (CHEBI:37565), Hydrogen sulfide (HMDB03276), zinc (CHEBI:27363), Cysteine sulfinic acid (HMDB0250705), Phosphoserine (CHEBI:15811), 2-oxoglutarate (CHEBI:16810), Biotin (HMDB00030), 2-Ketobutyric acid (HMDB00005), Aminoadipic acid (HMDB00510), Guanidoacetic acid (HMDB00128), Ornithine (HMDB00214), Saccharopine (HMDB00279), 3-Hydroxybutyryl-CoA (HMDB01166), hypoxanthine (CHEBI:17368), 5,10-Methylene-THF (HMDB01533), L-alanine (CHEBI:16977), 3-Sulfinylpyruvic acid (HMDB01405), sulfite (CHEBI:17359), (S)-2,3,4,5-tetrahydropyridine -2-carboxylic acid (CHEBI:49014), L-Glutamine (HMDB00641), xanthine (CHEBI:15318), L-cystathionine (CHEBI:17482), Citrulline (HMDB00904), Pyridoxal 5'-phosphate (HMDB01491), Argininosuccinic acid (HMDB00052), L-lysine (CHEBI:29967), Oxoglutaric acid (HMDB00208), Cysteine (CHEBI:15356), Water (HMDB0002111), NADPH (HMDB0000221), NADP (HMDB0000217), Oxoglutaric acid (CHEBI:30915), L-Glutamic acid (HMDB00148), FAD (CHEBI:16238), Oxygen (CHEBI:25805), Hydrogen peroxide (HMDB03125), Water (HMDB02111), L-lysine (CHEBI:18019), Pyrophosphate (HMDB00250), ATP (CHEBI:30616), Carbon dioxide (HMDB01967), (R)-Lipoic acid (HMDB01451), Dihydrolipoate (HMDB12210), NADH (HMDB01487), L-arginine (CHEBI:29952), S-Adenosylhomocysteine (HMDB00939), S-Adenosylmethionine (HMDB01185), Creatine (CHEBI:16919), Fumaric acid (HMDB00134), AMP (HMDB0000045), L-aspartic acid (CHEBI:17053), Urea (CHEBI:16199), Carbamoyl phosphate (HMDB01096), Phosphate (HMDB0002142), Phosphoric acid (HMDB0002142), ADP (HMDB0001341), ATP (HMDB0000538), Hydrogen Ion (HMDB0059597), NAD (HMDB0000902), NADH (CHEBI:16908), Coenzyme A (HMDB01423), Oxaloacetate (HMDB0000223), Acetyl-CoA (HMDB0001206), Pyruvate (HMDB0000243), Malate (HMDB0000744), Aspartate (HMDB0000191), 2P-Glycerate (HMDB0000362), 1,3BP-Glycerate (HMDB0001270), 3P-Glycerate (HMDB0000807), Fructose-1,6BP (HMDB0001058), Lactate (HMDB0000190), Glucose (HMDB0000122), Glyceraldehyde 3P (HMDB0001112), Fructose 6P (CHEBI:61527), Dihydroxyacetone-P (HMDB0001473), P-enolpyruvate (HMDB0000263), Glucose-6P (CHEBI:75052), Glucose-6P (open) (CHEBI:57584), Fructose 6P (open) (CHEBI:57579), Phosphohydroxypyruvic acid (HMDB01024)

Pathway name: Metabolic epileptic disorders
Bos taurus pathway, WikiPathways WP5355
This pathway was inferred from Homo sapiens pathway WP5355.gpml (WP5355_r129474) with a 93.0% conversion rate.
Classified as: molybdenum cofactor deficiency pathway; neuropsychiatric disease pathway; metabolic disease pathway; Glut1 deficiency syndrome pathway; epilepsy

A network pathway of nine metabolic epileptic disorders

Linked pathways: TCA Cycle
Diagram labels: No reaction; Dissipation; Accumulation; Low reaction rate; Biotinidase deficiency; Perixosome; Pyridoxine dependent epilepsy; Endoplasmic reticullum; Citrate Transporter Disorder; GLUT1 deficiency syndrome; Mitochondrion; Cytosol; Non-Ketotic Hyperglycinemia; Serine deficiency; Citrullinemia Type I; Creatine Deficiency; Molybdenum cofactor deficiency
Notes on components:
- G6PC1: Not present in brain and muscle, so those organs can not produce their own glucose in the gluconeogenesis pathway
- Glucose-6P: Glucose-6-Phosphate (2-)
- GCK: Gck is mainly active in liver
- Glucose-6P (open): D-Glucose-6-Phosphate (2-) open form
- PGI: phosphoglucose isomerase (PGI)
- Fructose 6P (open): fructose-6-phosphate (2-) open form
- GPI: glucose-6-phosphate isomerase
- ACO1: glucose-6-phosphate isomerase
References:
- Strovel ET et al. (2017) Laboratory diagnosis of biotinidase deficiency, 2017 update: a technical standard and guideline of the American College of Medical Genetics and Genomics. Genet Med. PMID 28682309
- Alonzo Martínez MC et al. (2020) Molybdenum Cofactor Deficiency: Mega Cisterna Magna in Two Consecutive Pregnancies and Review of the Literature. Appl Clin Genet. PMID 32099439
- Bricker DK et al. (2012) A mitochondrial pyruvate carrier required for pyruvate uptake in yeast, Drosophila, and humans. Science. PMID 22628558
- Topcu M et al. (2001) Molybdenum cofactor deficiency: report of three cases presenting as hypoxic-ischemic encephalopathy. J Child Neurol. PMID 11332461
- van der Crabben SN et al. (2013) An update on serine deficiency disorders. J Inherit Metab Dis. PMID 23463425
- Sharer JD et al. (2017) Laboratory diagnosis of creatine deficiency syndromes: a technical standard and guideline of the American College of Medical Genetics and Genomics. Genet Med. PMID 28055022
- Mayr SJ et al. (2021) Molybdenum cofactor biology, evolution and deficiency. Biochim Biophys Acta Mol Cell Res. PMID 33017596
- Stone WL et al. (2023) Urea Cycle Disorders. . PMID 29493985
- Kalhan SC et al. (2012) Resurgence of serine: an often neglected but indispensable amino Acid. J Biol Chem. PMID 22566694
- Osman C et al. (2020) Diagnosis of pyridoxine-dependent epilepsy in an adult presenting with recurrent status epilepticus. Epilepsia. PMID 31849043
- Tan M et al. (2020) Inhibition of the mitochondrial citrate carrier, Slc25a1, reverts steatosis, glucose intolerance, and inflammation in preclinical models of NAFLD/NASH. Cell Death Differ. PMID 31959914
- Kaminiów K et al. (2021) Pyridoxine-Dependent Epilepsy and Antiquitin Deficiency Resulting in Neonatal-Onset Refractory Seizures. Brain Sci. PMID 35053812
- Quinonez SC et al. (1993) Citrullinemia Type I. . PMID 20301631
- Leuzzi V et al. (2013) Inborn errors of creatine metabolism and epilepsy. Epilepsia. PMID 23157605
- Goh DL et al. (2002) Characterization of the human gene encoding alpha-aminoadipate aminotransferase (AADAT). Mol Genet Metab. PMID 12126930
- Bennett MJ et al. (2006) Reye-like syndrome resulting from novel missense mutations in mitochondrial medium- and short-chain l-3-hydroxy-acyl-CoA dehydrogenase. Mol Genet Metab. PMID 16725361
- Kory N et al. (2018) SFXN1 is a mitochondrial serine transporter required for one-carbon metabolism. Science. PMID 30442778
- Wakazono A et al. (1995) Molecular, biochemical, and clinical characterization of mitochondrial acetoacetyl-coenzyme A thiolase deficiency in two further patients. Hum Mutat. PMID 7728148
- Majd H et al. (2018) Pathogenic mutations of the human mitochondrial citrate carrier SLC25A1 lead to impaired citrate export required for lipid, dolichol, ubiquinone and sterol synthesis. Biochim Biophys Acta Bioenerg. PMID 29031613
- Osmanovic A et al. (2021) Heterozygous DHTKD1 Variants in Two European Cohorts of Amyotrophic Lateral Sclerosis Patients. Genes (Basel). PMID 35052424
- Saleem H et al. (2023) Biotinidase Deficiency. . PMID 32809442
- Peters H et al. (2014) ECHS1 mutations in Leigh disease: a new inborn error of metabolism affecting valine metabolism. Brain. PMID 25125611
- Rao KS et al. (2006) Kinetic mechanism of glutaryl-CoA dehydrogenase. Biochemistry. PMID 17176108